Path2Models BMID000000140753: Glutathione metabolism
Organism: Aspergillus flavus (strain ATCC 200026 / FGSC A1120 / NRRL 3357 / JCM 12722 / SRRC 167)
22 reactions and 36 genes.
The model assigns no subsystems; reactions are grouped by the KEGG pathway of their KEGG reaction, so a group may be only a fragment of its pathway. Arrows are two-way because the pipeline did not curate directions.

1. D-glucose-6-phosphate:NADP+ 1-oxidoreductase (MNXR2456_i), EC 1.1.1.49
   H(+) + 6-O-phosphono-D-glucono-1,5-lactone + NADPH ⇌ NADP(+) + beta-D-glucose 6-phosphate(2-)  (intracellular)
   Genes: AFLA_086620

2. 6-phospho-D-gluconate:NADP+ 2-oxidoreductase (decarboxylating) (MNXR2793_i), EC 1.1.1.-, 1.1.1.44
   CO(2) + D-ribulose 5-phosphate(2-) + NADPH ⇌ 6-phosphonatooxy-D-gluconate + NADP(+)  (intracellular)
   Genes: AFLA_036840 or AFLA_128510

3. Isocitrate:NADP+ oxidoreductase (decarboxylating) (MNXR31729_i), EC 1.1.1.42
   CO(2) + 2-oxoglutarate + NADPH ⇌ NADP(+) + isocitrate(3-)  (intracellular)
   Genes: AFLA_086400 or AFLA_018850 or AFLA_037910

4. glutathione:NADP+ oxidoreductase (MNXR2826_i), EC 1.6.4.2, 1.8.1.7
   H(+) + glutathione disulfide(2-) + NADPH ⇌ NADP(+) + 2 glutathione  (intracellular)
   Genes: AFLA_083370

5. glutathione:hydrogen-peroxide oxidoreductase (MNXR2828_i), EC 1.11.1.9
   hydrogen peroxide + 2 glutathione ⇌ glutathione disulfide(2-) + 2 H2O  (intracellular)
   Genes: AFLA_079910

6. gamma-L-glutamyl-L-cysteine:glycine ligase (ADP-forming) (MNXR2832_i), EC 6.3.2.3
   H(+) + glutathione + ADP + phosphate ⇌ glycine + ATP + L-gamma-glutamyl-L-cysteinate(1-)  (intracellular)
   Genes: AFLA_056570 or AFLA_123650

7. L-glutamate:L-cysteine gamma-ligase (ADP-forming) (MNXR32879_i), EC 6.3.2.2
   H(+) + L-gamma-glutamyl-L-cysteinate(1-) + ADP + phosphate ⇌ ATP + L-cysteine zwitterion + L-glutamate  (intracellular)
   Genes: AFLA_020150 or AFLA_098050

8. L-cysteinylglycine dipeptidase (MNXR718_i), EC 3.4.11.1, 3.4.11.2, 3.4.11.23, 3.4.13.-, 3.4.13.18, 3.4.13.3
   H2O + L-cysteinylglycine ⇌ glycine + L-cysteine zwitterion  (intracellular)
   Genes: AFLA_103940

9. R04951 (MNXR15854_i), EC 3.4.11.1, 3.4.11.2, 3.4.11.23, 3.4.13.-
   H2O + R-S-Cysteinylglycine ⇌ S-alkyl-L-cysteine + glycine  (intracellular)
   Genes: AFLA_103940

10. (5-Glutamyl)-peptide:amino-acid 5-glutamyltransferase (MNXR48635_i), EC 2.3.2.2
   H2O + R-S-Glutathione ⇌ H(+) + R-S-Cysteinylglycine + L-glutamate  (intracellular)
   Genes: AFLA_052470 or AFLA_074100 or AFLA_095030

11. glutathione gamma-glutamylaminopeptidase (MNXR31648_i), EC 2.3.2.2, 3.4.11.4, 3.4.19.13
   H2O + glutathione ⇌ L-cysteinylglycine + L-glutamate  (intracellular)
   Genes: AFLA_052470 or AFLA_074100 or AFLA_095030

12. glutathione:L-amino-acid 5-glutamyltransferase (MNXR54737_i), EC 2.3.2.2
   H(+) + an L-amino acid + glutathione ⇌ 5-L-glutamyl amino acid + L-cysteinylglycine  (intracellular)
   Genes: AFLA_052470 or AFLA_074100 or AFLA_095030

13. 5-oxo-L-proline amidohydrolase (ATP-hydrolysing) (MNXR33124_i), EC 3.5.2.9
   2 H2O + ATP + 5-oxo-L-prolinate ⇌ H(+) + ADP + L-glutamate + phosphate  (intracellular)
   Genes: AFLA_007900 or AFLA_008150 or AFLA_082100

14. RX:glutathione R-transferase (MNXR51629_i), EC 2.5.1.18
   hexyl group + R-S-Glutathione ⇌ glutathione + RX  (intracellular)
   Genes: AFLA_007540 or AFLA_010790 or AFLA_010930 or AFLA_016400 or AFLA_022030 or AFLA_029890 or AFLA_031820 or AFLA_046620 or AFLA_076480 or AFLA_082280 or AFLA_107630 or AFLA_109600

15. trypanathione:NADP+ oxidoreductase (MNXR15452_i), EC 1.8.1.12
   H(+) + trypanothione disulfide(1+) + NADPH ⇌ trypanothione(1+) + NADP(+)  (intracellular)
   Genes: AFLA_093370 or AFLA_113250

16. 2'-deoxyribonucleoside-diphosphate:trypanothione-disulfide 2'-oxidoreductase (MNXR18054_i), EC 1.17.4.1
   H2O + 2'-deoxyribonucleoside diphosphate + trypanothione disulfide(1+) ⇌ trypanothione(1+) + ribonucleoside diphosphate  (intracellular)
   Genes: AFLA_093370 or AFLA_113250

17. trypanothione:hydroperoxide oxidoreductase (MNXR60754_i), EC 1.11.1.15
   H2O + trypanothione disulfide(1+) + a primary alcohol ⇌ trypanothione(1+) + alkyl hydroperoxide  (intracellular)
   Genes: AFLA_093370 or AFLA_113250

18. 2'-deoxyribonucleoside-diphosphate:tryparedoxin-disulfide 2'-oxidoreductase (MNXR18053_i), EC 1.17.4.1
   H2O + 2'-deoxyribonucleoside diphosphate + Tryparedoxin disulfide ⇌ ribonucleoside diphosphate + Tryparedoxin  (intracellular)
   Genes: AFLA_093370 or AFLA_113250

19. L-ornithine carboxy-lyase (putrescine-forming) (MNXR3986_i), EC 4.1.1.17
   H(+) + L-ornithinium(1+) ⇌ putrescine + CO(2)  (intracellular)
   Genes: AFLA_111800 or AFLA_138430

20. S-adenosylmethioninamine:putrescine 3-aminopropyltransferase (MNXR4892_i), EC 2.5.1.16
   H(+) + spermidine(3+) + 5'-S-methyl-5'-thioadenosine ⇌ putrescine + S-adenosylmethioninaminium  (intracellular)
   Genes: AFLA_017920

21. S-adenosylmethioninamine:spermidine 3-aminopropyltransferase (MNXR4895_i), EC 2.5.1.16, 2.5.1.22
   H(+) + 5'-S-methyl-5'-thioadenosine + spermine(4+) ⇌ spermidine(3+) + S-adenosylmethioninaminium  (intracellular)
   Genes: AFLA_017920

22. S-adenosylmethioninamine:cadaverine 3-aminopropyltransferase (MNXR60752_i), EC 2.5.1.16
   H(+) + 5'-S-methyl-5'-thioadenosine + aminopropylcadaverine ⇌ S-adenosylmethioninaminium + cadaverine  (intracellular)
   Genes: AFLA_017920